Organism: Wenzhouxiangella marina. Proteins placed by automatic annotation (unreviewed entries).

Member: lipid IVA 3-deoxy-D-manno-octulosonic acid transferase (EC 2.4.99.12). Genes: WM2015_646 (A0A0K0XTS8)
  lipid IVA (E. coli) + CMP-3-deoxy-beta-D-manno-octulosonate = alpha-Kdo-(2->6)-lipid IVA (E. coli) + CMP + H(+) [RHEA:28066]
Member: 3-deoxy-D-manno-octulosonic acid kinase (EC 2.7.1.166). Genes: kdkA (WM2015_1098, A0A0K0XUW4)
  an alpha-Kdo-(2->6)-lipid IVA + ATP = a 4-O-phospho-alpha-Kdo-(2->6)-lipid IVA + ADP + H(+) [RHEA:74271]

Pathway: LPS core biosynthesis (bacterial outer membrane biogenesis) in Wenzhouxiangella marina.
